Pentose phosphate pathway in Microthlaspi erraticum

Class: Carbohydrate degradation. Proteins placed by automatic annotation (unreviewed entries).

Sub-pathway: D-ribose 5-phosphate from D-ribulose 5-phosphate (non-oxidative stage)
Step 1 of 1: ribose-5-phosphate isomerase (EC 5.3.1.6). Genes: MERR_LOCUS9824 (A0A6D2I3G8), MERR_LOCUS28426 (A0A6D2JP96), MERR_LOCUS29214 (A0A6D2JQ91), MERR_LOCUS39528 (A0A6D2KK42)
  aldehydo-D-ribose 5-phosphate = D-ribulose 5-phosphate [RHEA:14657]

Sub-pathway: D-glyceraldehyde 3-phosphate and beta-D-fructose 6-phosphate from D-ribose 5-phosphate and D-xylulose 5-phosphate (non-oxidative stage)
Step 2 of 3: transaldolase (EC 2.2.1.2). Genes: MERR_LOCUS18747 (A0A6D2IY21)
  D-sedoheptulose 7-phosphate + D-glyceraldehyde 3-phosphate = D-erythrose 4-phosphate + beta-D-fructose 6-phosphate [RHEA:17053]

Sub-pathway: D-ribulose 5-phosphate from D-glucose 6-phosphate (oxidative stage)
Step 1 of 3: glucose-6-phosphate dehydrogenase (NADP(+)) (EC 1.1.1.49); glucose-6-phosphate dehydrogenase [NAD(P)(+)] (EC 1.1.1.363). Genes: MERR_LOCUS3281 (A0A6D2HN89), MERR_LOCUS27125 (A0A6D2JIT2), MERR_LOCUS33787 (A0A6D2JRG1), MERR_LOCUS42429 (A0A6D2KT68)
  D-glucose 6-phosphate + NADP(+) = 6-phospho-D-glucono-1,5-lactone + NADPH + H(+) [RHEA:15841]
Step 2 of 3: 6-phosphogluconolactonase (EC 3.1.1.31). Genes: MERR_LOCUS10550 (A0A6D2I4S1), MERR_LOCUS10551 (A0A6D2IB41), MERR_LOCUS10556 (A0A6D2IDF2), MERR_LOCUS26548 (A0A6D2JEC5), MERR_LOCUS43234 (A0A6D2KV98)
  6-phospho-D-glucono-1,5-lactone + H2O = 6-phospho-D-gluconate + H(+) [RHEA:12556]
Step 3 of 3: phosphogluconate dehydrogenase (NADP(+)-dependent, decarboxylating) (EC 1.1.1.44). Genes: MERR_LOCUS15576 (A0A6D2IMQ8), MERR_LOCUS25820 (A0A6D2J640), MERR_LOCUS45776 (A0A6D2LFB2)
  6-phospho-D-gluconate + NADP(+) = D-ribulose 5-phosphate + CO2 + NADPH [RHEA:10116]

Not placed at a step:
Other members. Genes: MERR_LOCUS16303 (A0A6D2IFV7)
